RNA processing > pre-mRNA splicing > spliceosome assembly and disassembly > assembly factor (GEMIN2)
Panicum hallii, MapMan bin assignment (PLAZA 5.0)

Identifier: 16.2.7.2
Parent bin: RNA processing > pre-mRNA splicing > spliceosome assembly and disassembly

Genes assigned to this bin (1):
- Pahal.8G126800
